EMBL GEMs Methylobacter marinus A45: Glutamate metabolism
Organism: Methylobacter marinus A45
5 reactions and 5 genes.
The model file names no subsystems; reactions are grouped by the subsystem or pathway that their identifiers have in BiGG, VMH, KEGG or MetaCyc, so a group may be only a fragment of its pathway.

reaction | equation | compartment | EC | gene rule | PMID
GLNS: Glutamine synthetase | ATP + L-Glutamate + Ammonium → ADP + L-Glutamine + H+ + Phosphate | cytosol | 6.3.1.2 | WP_020159453.1 | -
GLUN: Glutaminase | L-Glutamine + H2O → L-Glutamate + Ammonium | cytosol | 6.3.5.5 | WP_020161309.1 | -
GLUDC: Glutamate Decarboxylase | L-Glutamate + H+ → 4-Aminobutanoate + CO2 | cytosol | 4.1.1.15 | WP_020158412.1 | -
GLUDxi: Glutamate dehydrogenase  NAD | L-Glutamate + H2O + NAD+ → 2-Oxoglutarate + H+ + NADH + Ammonium | cytosol | 1.4.1.4 | WP_020157261.1 or WP_020157690.1 | -
GLUDy: Glutamate dehydrogenase (NADP) | L-Glutamate + H2O + NADP+ ⇌ 2-Oxoglutarate + H+ + NADPH + Ammonium | cytosol | 1.4.1.4 | WP_020157690.1 | -

Genes: WP_020159453.1, WP_020158412.1, WP_020157261.1, WP_020157690.1, WP_020161309.1